DUMP biosynthesis in Paenibacillus albus

Class: Pyrimidine metabolism. Proteins placed by automatic annotation (unreviewed entries).

Sub-pathway: dUMP from dCTP (dUTP route)
Step 2 of 2: dUTP diphosphatase (EC 3.6.1.23). Genes: dut (EJC50_15420, A0A3S9A5A1)
  dUTP + H2O = dUMP + diphosphate + H(+) [RHEA:10248]
